UDP-alpha-D-xylose biosynthesis in Methylocaldum marinum

Class: Nucleotide-sugar biosynthesis. Proteins placed by automatic annotation (unreviewed entries).

Other members. Genes: sS8_4816 (A0A250L2J4)
